# Aminoacyl-tRNA biosynthesis - Janthinobacterium lividum
KEGG pathway jlv00970
Organism: Janthinobacterium lividum (Prokaryotes > Bacteria > Betaproteobacteria > Janthinobacterium)
Projected from a reference pathway through KEGG orthologs, so not all of it need apply to this organism.
Class: Genetic Information Processing > Translation

Reactions
* L-Tyrosine => L-Tyrosyl-tRNA(Tyr). ATP + L-Tyrosine + tRNA(Tyr) <=> AMP + Diphosphate + L-Tyrosyl-tRNA(Tyr) (R02918, EC 6.1.1.1). Catalysed by tyrosyl-tRNA synthetase: G3257_05120.
* L-Alanine => L-Alanyl-tRNA. ATP + L-Alanine + tRNA(Ala) <=> AMP + Diphosphate + L-Alanyl-tRNA (R03038, EC 6.1.1.7). Catalysed by alanyl-tRNA synthetase: alaS (G3257_07240).
* L-Arginine => L-Arginyl-tRNA(Arg). ATP + L-Arginine + tRNA(Arg) <=> AMP + Diphosphate + L-Arginyl-tRNA(Arg) (R03646, EC 6.1.1.19). Catalysed by arginyl-tRNA synthetase: G3257_04920.
* L-Asparaginyl-tRNA(Asn) => L-Aspartyl-tRNA(Asn). L-Asparaginyl-tRNA(Asn) + L-Glutamate + Orthophosphate + ADP <=> L-Aspartyl-tRNA(Asn) + L-Glutamine + ATP + H2O (R04212, EC 6.3.5.6). Catalysed by aspartyl-tRNA(Asn)/glutamyl-tRNA(Gln) amidotransferase subunit A: gatA (G3257_04850), G3257_06310; aspartyl-tRNA(Asn)/glutamyl-tRNA(Gln) amidotransferase subunit B: gatB (G3257_04845); aspartyl-tRNA(Asn)/glutamyl-tRNA(Gln) amidotransferase subunit C: gatC (G3257_04855).
* L-Cysteine => L-Cysteinyl-tRNA(Cys). ATP + L-Cysteine + tRNA(Cys) <=> AMP + Diphosphate + L-Cysteinyl-tRNA(Cys) (R03650, EC 6.1.1.16). Catalysed by cysteinyl-tRNA synthetase: G3257_10935, G3257_11345.
* L-Glutamine => Glutaminyl-tRNA. ATP + L-Glutamine + tRNA(Gln) <=> AMP + Diphosphate + Glutaminyl-tRNA (R03652, EC 6.1.1.18). Catalysed by glutaminyl-tRNA synthetase: G3257_07170.
* Glutaminyl-tRNA => L-Glutamyl-tRNA(Gln). Glutaminyl-tRNA + L-Glutamate + Orthophosphate + ADP <=> L-Glutamyl-tRNA(Gln) + L-Glutamine + ATP + H2O (R03905, EC 6.3.5.7). Catalysed by aspartyl-tRNA(Asn)/glutamyl-tRNA(Gln) amidotransferase subunit A: gatA, G3257_06310; aspartyl-tRNA(Asn)/glutamyl-tRNA(Gln) amidotransferase subunit B: gatB; aspartyl-tRNA(Asn)/glutamyl-tRNA(Gln) amidotransferase subunit C: gatC.
* Glycine => Glycyl-tRNA(Gly). ATP + Glycine + tRNA(Gly) <=> AMP + Diphosphate + Glycyl-tRNA(Gly) (R03654, EC 6.1.1.14). Catalysed by glycyl-tRNA synthetase alpha chain: glyQ (G3257_25535); glycyl-tRNA synthetase beta chain: G3257_25540.
* L-Histidine => L-Histidyl-tRNA(His). ATP + L-Histidine + tRNA(His) <=> AMP + Diphosphate + L-Histidyl-tRNA(His) (R03655, EC 6.1.1.21). Catalysed by histidyl-tRNA synthetase: hisS (G3257_21950).
* L-Isoleucine => L-Isoleucyl-tRNA(Ile). ATP + L-Isoleucine + tRNA(Ile) <=> AMP + Diphosphate + L-Isoleucyl-tRNA(Ile) (R03656, EC 6.1.1.5). Catalysed by isoleucyl-tRNA synthetase: ileS (G3257_23875).
* L-Leucine => L-Leucyl-tRNA. ATP + L-Leucine + tRNA(Leu) <=> AMP + Diphosphate + L-Leucyl-tRNA (R03657, EC 6.1.1.4). Catalysed by leucyl-tRNA synthetase: G3257_27480.
* L-Lysine => L-Lysyl-tRNA. ATP + L-Lysine + tRNA(Lys) <=> AMP + Diphosphate + L-Lysyl-tRNA (R03658, EC 6.1.1.6). Catalysed by lysyl-tRNA synthetase, class II: lysS (G3257_18355).
* L-Methionine => L-Methionyl-tRNA. ATP + L-Methionine + tRNA(Met) <=> AMP + Diphosphate + L-Methionyl-tRNA (R03659, EC 6.1.1.10). Catalysed by methionyl-tRNA synthetase: metG (G3257_10800).
* L-Methionyl-tRNA + 10-Formyltetrahydrofolate <=> Tetrahydrofolate + N-Formylmethionyl-tRNA (R03940, EC 2.1.2.9). Catalysed by methionyl-tRNA formyltransferase: G3257_04980, G3257_22455.
* L-Phenylalanine => L-Phenylalanyl-tRNA(Phe). ATP + L-Phenylalanine + tRNA(Phe) <=> AMP + Diphosphate + L-Phenylalanyl-tRNA(Phe) (R03660, EC 6.1.1.20). Catalysed by phenylalanyl-tRNA synthetase alpha chain: pheS (G3257_19525); phenylalanyl-tRNA synthetase beta chain: G3257_19520.
* L-Proline => L-Prolyl-tRNA(Pro). ATP + L-Proline + tRNA(Pro) <=> AMP + Diphosphate + L-Prolyl-tRNA(Pro) (R03661, EC 6.1.1.15). Catalysed by prolyl-tRNA synthetase: G3257_25905.
* L-Serine => L-Seryl-tRNA(Ser). ATP + L-Serine + tRNA(Ser) <=> AMP + Diphosphate + L-Seryl-tRNA(Ser) (R03662, EC 6.1.1.11). Catalysed by seryl-tRNA synthetase: serS (G3257_10360).
* L-Threonine => L-Threonyl-tRNA(Thr). ATP + L-Threonine + tRNA(Thr) <=> AMP + Diphosphate + L-Threonyl-tRNA(Thr) (R03663, EC 6.1.1.3). Catalysed by threonyl-tRNA synthetase: thrS (G3257_19545).
* L-Tryptophan => L-Tryptophanyl-tRNA(Trp). ATP + L-Tryptophan + tRNA(Trp) <=> AMP + Diphosphate + L-Tryptophanyl-tRNA(Trp) (R03664, EC 6.1.1.2). Catalysed by tryptophanyl-tRNA synthetase: trpS (G3257_13525).
* L-Valine => L-Valyl-tRNA(Val). ATP + L-Valine + tRNA(Val) <=> AMP + Diphosphate + L-Valyl-tRNA(Val) (R03665, EC 6.1.1.9). Catalysed by valyl-tRNA synthetase: G3257_05190.
* L-Aspartate => L-Aspartyl-tRNA(Asp). tRNA(Asp) + L-Aspartate + ATP <=> L-Aspartyl-tRNA(Asp) + Diphosphate + AMP (R05577, EC 6.1.1.12). Catalysed by aspartyl-tRNA synthetase: aspS (G3257_03740).
* L-Glutamate => L-Glutamyl-tRNA(Glu). tRNA(Glu) + L-Glutamate + ATP <=> L-Glutamyl-tRNA(Glu) + Diphosphate + AMP (R05578, EC 6.1.1.17). Catalysed by glutamyl-tRNA synthetase: G3257_10835.
* L-Serine => L-Seryl-tRNA(Sec). ATP + L-Serine + tRNA(Sec) <=> AMP + Diphosphate + L-Seryl-tRNA(Sec) (R08218, EC 6.1.1.11). Catalysed by seryl-tRNA synthetase: serS.
* L-Seryl-tRNA(Sec) => L-Selenocysteinyl-tRNA(Sec). L-Seryl-tRNA(Sec) + Selenophosphoric acid <=> L-Selenocysteinyl-tRNA(Sec) + Orthophosphate (R08219, EC 2.9.1.1). Catalysed by L-seryl-tRNA(Ser) seleniumtransferase: G3257_20435.

Other genes on the map
* G3257_00815: tRNA-Ala [K14218]
* G3257_00840: tRNA-Ala [K14218]
* G3257_04680: tRNA-Ala [K14218]
* G3257_06000: tRNA-Ala [K14218]
* G3257_06050: tRNA-Ala [K14218]
* G3257_08680: tRNA-Ala [K14218]
* G3257_10840: tRNA-Ala [K14218]
* G3257_10850: tRNA-Ala [K14218]
* G3257_10860: tRNA-Ala [K14218]
* G3257_10865: tRNA-Ala [K14218]
* G3257_28105: tRNA-Ala [K14218]
* G3257_28205: tRNA-Ala [K14218]
* G3257_02115: tRNA-Arg [K14219]
* G3257_08230: tRNA-Arg [K14219]
* G3257_12530: tRNA-Arg [K14219]
* G3257_19910: tRNA-Arg [K14219]
* G3257_19915: tRNA-Arg [K14219]
* G3257_19920: tRNA-Arg [K14219]
* G3257_19925: tRNA-Arg [K14219]
* G3257_21720: tRNA-Asn [K14220]
* G3257_21780: tRNA-Asn [K14220]
* G3257_21795: tRNA-Asn [K14220]
* G3257_21800: tRNA-Asn [K14220]
* G3257_00300: tRNA-Asp [K14221]
* G3257_00310: tRNA-Asp [K14221]
* G3257_15290: tRNA-Asp [K14221]
* G3257_15295: tRNA-Asp [K14221]
* G3257_20480: tRNA-Cys [K14222]
* G3257_03400: tRNA-Gln [K14223]
* G3257_10845: tRNA-Glu [K14224]
* G3257_10855: tRNA-Glu [K14224]
* G3257_10875: tRNA-Glu [K14224]
* G3257_10880: tRNA-Glu [K14224]
* G3257_10885: tRNA-Glu [K14224]
* G3257_02815: tRNA-Gly [K14225]
* G3257_20485: tRNA-Gly [K14225]
* G3257_20490: tRNA-Gly [K14225]
* G3257_20495: tRNA-Gly [K14225]
* G3257_20500: tRNA-Gly [K14225]
* G3257_20505: tRNA-Gly [K14225]
* G3257_27290: tRNA-Gly [K14225]
* G3257_06830: tRNA-His [K14226]
* G3257_00820: tRNA-Ile [K14227]
* G3257_00845: tRNA-Ile [K14227]
* G3257_04675: tRNA-Ile [K14227]
* G3257_05995: tRNA-Ile [K14227]
* G3257_06045: tRNA-Ile [K14227]
* G3257_08675: tRNA-Ile [K14227]
* G3257_28110: tRNA-Ile [K14227]
* G3257_28210: tRNA-Ile [K14227]
* G3257_11225: tRNA-Leu [K14228]
* G3257_11230: tRNA-Leu [K14228]
* G3257_11235: tRNA-Leu [K14228]
* G3257_11240: tRNA-Leu [K14228]
* G3257_15260: tRNA-Leu [K14228]
* G3257_19055: tRNA-Leu [K14228]
* G3257_21370: tRNA-Leu [K14228]
* G3257_26640: tRNA-Leu [K14228]
* G3257_08995: tRNA-Lys [K14229]
* G3257_09000: tRNA-Lys [K14229]
* G3257_09030: tRNA-Lys [K14229]
* G3257_09035: tRNA-Lys [K14229]
* G3257_24165: tRNA-Lys [K14229]
* G3257_10985: tRNA-Met [K14230]
* G3257_10995: tRNA-Met [K14230]
* G3257_23950: tRNA-Met [K14230]
* G3257_23955: tRNA-Met [K14230]
* G3257_25060: tRNA-Ile [K14230]
* G3257_25380: tRNA-Met [K14230]
* G3257_25385: tRNA-Met [K14230]
* G3257_04500: tRNA-Phe [K14231]
* G3257_04560: tRNA-Phe [K14231]
* G3257_00970: tRNA-Pro [K14232]
* G3257_06395: tRNA-Pro [K14232]
* G3257_12525: tRNA-Pro [K14232]
* G3257_22310: tRNA-Pro [K14232]
* G3257_06855: tRNA-Ser [K14233]
* G3257_09230: tRNA-Ser [K14233]
* G3257_10365: tRNA-Ser [K14233]
* G3257_10370: tRNA-Ser [K14233]
* G3257_11370: tRNA-Ser [K14233]
* G3257_01750: tRNA-Thr [K14234]
* G3257_02435: tRNA-Thr [K14234]
* G3257_02820: tRNA-Thr [K14234]
* G3257_24730: tRNA-Thr [K14234]
* G3257_02830: tRNA-Trp [K14235]
* G3257_02810: tRNA-Tyr [K14236]
* G3257_00295: tRNA-Val [K14237]
* G3257_00305: tRNA-Val [K14237]
* G3257_17865: tRNA-Val [K14237]
* G3257_19550: tRNA-Val [K14237]
* G3257_19555: tRNA-Val [K14237]
* G3257_20425: tRNA-Sec [K14238]
